Organism: Bordetella genomosp. 2. Proteins placed by automatic annotation (unreviewed entries).

Sub-pathway: 2-amino-4-hydroxy-6-hydroxymethyl-7,8-dihydropteridine diphosphate from 7,8-dihydroneopterin triphosphate
Step 3 of 4: dihydroneopterin aldolase (EC 4.1.2.25). Genes: CAL24_01400 (A0A261W9C9)
  7,8-dihydroneopterin = 6-hydroxymethyl-7,8-dihydropterin + glycolaldehyde [RHEA:10540]

Sub-pathway: 7,8-dihydrofolate from 2-amino-4-hydroxy-6-hydroxymethyl-7,8-dihydropteridine diphosphate and 4-aminobenzoate
Step 1 of 2: dihydropteroate synthase (EC 2.5.1.15). Genes: CAL24_16590 (A0A261VRI6)
  (7,8-dihydropterin-6-yl)methyl diphosphate + 4-aminobenzoate = 7,8-dihydropteroate + diphosphate [RHEA:19949]
Step 2 of 2: tetrahydrofolate synthase (EC 6.3.2.17); dihydrofolate synthase (EC 6.3.2.12). Genes: CAL24_10355 (A0A261VQU8)
  (6S)-5,6,7,8-tetrahydrofolyl-(gamma-L-Glu)(n) + L-glutamate + ATP = (6S)-5,6,7,8-tetrahydrofolyl-(gamma-L-Glu)(n+1) + ADP + phosphate + H(+) [RHEA:10580]
  7,8-dihydropteroate + L-glutamate + ATP = 7,8-dihydrofolate + ADP + phosphate + H(+) [RHEA:23584]
  10-formyltetrahydrofolyl-(gamma-L-Glu)(n) + L-glutamate + ATP = 10-formyltetrahydrofolyl-(gamma-L-Glu)(n+1) + ADP + phosphate + H(+) [RHEA:51904]
  (6R)-5,10-methylenetetrahydrofolyl-(gamma-L-Glu)(n) + L-glutamate + ATP = (6R)-5,10-methylenetetrahydrofolyl-(gamma-L-Glu)(n+1) + ADP + phosphate + H(+) [RHEA:51912]

Sub-pathway: 5,6,7,8-tetrahydrofolate from 7,8-dihydrofolate
Step 1 of 1: dihydrofolate reductase (EC 1.5.1.3). Genes: CAL24_19460 (A0A261VF68)
  (6S)-5,6,7,8-tetrahydrofolate + NADP(+) = 7,8-dihydrofolate + NADPH + H(+) [RHEA:15009]

Not placed at a step:
Other members. Genes: CAL24_04115 (A0A261VYI3)

Pathway: tetrahydrofolate biosynthesis (cofactor biosynthesis) in Bordetella genomosp. 2.
